8010 (GEMsforTrophicLevels): Fatty acid desaturation (even-chain)
Organism: Esox lucius
12 reactions and 4 genes.

reaction | equation | compartment | EC | gene rule | PMID
Stearoyl Coenzyme A 9-Desaturase | H+ + myristoyl-CoA + NADPH + O2 -> (9E)-tetradecenoyl-CoA + 2 H2O + NADP+ | cytosol | 1.14.19.1 | scd or scdb | -
Stearoyl Coenzyme A 9-Desaturase | H+ + myristoyl-CoA + NADPH + O2 -> (7Z)-tetradecenoyl-CoA + 2 H2O + NADP+ | cytosol | 1.14.19.1 | scd or scdb | -
Stearoyl Coenzyme A 9-Desaturase | H+ + myristoyl-CoA + NADPH + O2 -> 5-tetradecenoyl-CoA + 2 H2O + NADP+ | cytosol | 1.14.19.1 | scd or scdb | -
HMR_2286 | H+ + NADPH + O2 + palmitoyl-CoA -> 2 H2O + NADP+ + palmitoleoyl-CoA | cytosol | 1.14.19.1 | scd or scdb | -
Stearoyl Coenzyme A 9-Desaturase | H+ + NADPH + O2 + palmitoyl-CoA -> 7-hexadecenoyl-CoA + 2 H2O + NADP+ | cytosol | 1.14.19.1 | scd or scdb | -
Stearoyl Coenzyme A 9-Desaturase | H+ + NADPH + O2 + stearoyl-CoA -> (13Z)-octadecenoyl-CoA + 2 H2O + NADP+ | cytosol | 1.14.19.1 | scd or scdb | -
Stearoyl Coenzyme A 9-Desaturase | H+ + NADPH + O2 + stearoyl-CoA -> cis-vaccenoyl-CoA + 2 H2O + NADP+ | cytosol | 1.14.19.1 | scd or scdb | -
HMR_2294 | H+ + NADPH + O2 + stearoyl-CoA -> 2 H2O + NADP+ + oleoyl-CoA | cytosol | 1.14.19.1 | fads6 or scd or scdb | -
HMR 2359 | H+ + NADPH + O2 + oleoyl-CoA -> (6Z,9Z)-octadecadienoyl-CoA + 2 H2O + NADP+ | cytosol | 1.14.19.- | fads2 | -
Stearoyl Coenzyme A 9-Desaturase | H+ + NADPH + O2 + stearoyl-CoA -> (9E)-octadecenoyl-CoA + 2 H2O + NADP+ | cytosol | 1.14.19.1 | scd or scdb | -
Stearoyl Coenzyme A 9-Desaturase | H+ + NADPH + O2 + stearoyl-CoA -> (7Z)-octadecenoyl-CoA + 2 H2O + NADP+ | cytosol | 1.14.19.1 | scd or scdb | -
HMR 2365 | (8Z,11Z)-eicosadienoyl-CoA + H+ + NADPH + O2 -> (5Z,8Z,11Z)-eicosatrienoyl-CoA + 2 H2O + NADP+ | cytosol | 1.14.19.- | fads2 | -